Efferocytosis - Cucumis sativus (cucumber)
KEGG pathway csv04148
Organism: Cucumis sativus (cucumber) (Eukaryotes > Plants > Eudicots > Cucumber family)
Derived from the reference map by orthology, which does not show that the pathway is active here.
Class: Cellular Processes > Transport and catabolism

Interactions and regulation (reference wiring, genes placed by orthology)
Key: -> activation, -| inhibition, => induced expression, =| repressed expression, --- binding, -+- dissociation, ..> indirect effect, -/- lost interaction, ... state change.
101206692 [DRS2]/101207069 [DRS2]/101212953 [DRS2] --- 101204455 [TMEM30]/101216400 [TMEM30]/101218827 [TMEM30]
101206692 [DRS2]/101207069 [DRS2]/101212953 [DRS2] ... Phosphatidylserine
101218848 [MAP2K1] phosphorylates 101218403 [ERK]
101218403 [ERK] => 101211345 [ATP2A] (indirect effect)
101217735 [RAB5A]/101220841 [RAB5A] --- 101216195 [VPS3] group (101216195 [VPS3], 101221741 [VPS8], 101220035 [VPS11], 101215770 [VPS16], 101222541 [VPS18], 101218306 [VPS33A])
S-Adenosyl-L-methionine -> 101211600 [DNMT3]
101211600 [DNMT3] -| 101211000 [DUSP2S] (indirect effect)
101211000 [DUSP2S] -| 101218403 [ERK]
101208096 [PQLC2]/101209754 [PQLC2] ... L-Arginine
101220035 [VPS11] group (101220035 [VPS11], 101215770 [VPS16], 101222541 [VPS18], 101218306 [VPS33A], 101209397 [VPS39], 116406240 [VPS39], 101219795 [VPS41]) --- RAB7B group (RAB7B, 101212418 [RAB7A], 101221144 [RAB7A], 101221762 [RAB7A])

Genes
101206190: sphingosine kinase 1 [K04718; EC 2.7.1.91]
101218403: mitogen-activated protein kinase homolog NTF6 [K04371; EC 2.7.11.24]
101218848: mitogen-activated protein kinase kinase 6 [K04368; EC 2.7.12.2]
101211600: uncharacterized protein LOC101211600 [K17398; EC 2.1.1.37]
101211345: calcium-transporting ATPase 3, endoplasmic reticulum-type [K05853; EC 7.2.2.10]
101211000: protein-tyrosine-phosphatase IBR5 [K04459; EC 3.1.3.16, 3.1.3.48]
101206692: phospholipid-transporting ATPase 1 [K14802; EC 7.6.2.1]
101207069: phospholipid-transporting ATPase 3 isoform X1 [K14802; EC 7.6.2.1]
101212953: phospholipid-transporting ATPase 1 [K14802; EC 7.6.2.1]
101204455: ALA-interacting subunit 5 [K26935]
101216400: ALA-interacting subunit 3 [K26935]
101218827: putative ALA-interacting subunit 2 isoform X1 [K26935]
101208436: rac-like GTP-binding protein RAC2 [K04392]
101208639: rac-like GTP-binding protein ARAC7 isoform X1 [K04392]
101209852: rac-like GTP-binding protein ARAC7 isoform X2 [K04392]
101210663: rac-like GTP-binding protein ARAC8 [K04392]
101216083: rac-like GTP-binding protein 5 [K04392]
101218591: rac-like GTP-binding protein RAC13 [K04392]
101218715: rac-like GTP-binding protein ARAC1 [K04392]
101219263: rac-like GTP-binding protein RAC1 [K04392]
101220160: rac-like GTP-binding protein RAC2 [K04392]
101203114: calreticulin-3 [K08057]
101205515: calreticulin [K08057]
101217735: ras-related protein RABF1 [K07887]
101220841: ras-related protein RABF2b [K07887]
101216195: vacuolar sorting protein 3 [K20177]
101221741: vacuolar protein sorting-associated protein 8 homolog [K20178]
101220035: vacuolar protein-sorting-associated protein 11 homolog [K20179]
101215770: protein VACUOLELESS1 [K20180]
101222541: vacuolar sorting protein 18 [K20181]
101218306: vacuolar protein-sorting-associated protein 33 homolog isoform X4 [K20182]
101209397: LOW QUALITY PROTEIN: vacuolar sorting protein 39 [K20183]
116406240: vacuolar sorting protein 39-like [K20183]
101219795: vacuolar protein sorting-associated protein 41 homolog [K20184]
101212418: ras-related protein Rab7 [K07897; EC 3.6.5.2]
RAB7B (101218255): ras-related protein Rab-7b [K07897; EC 3.6.5.2]
101221144: ras-related protein Rab7 [K07897; EC 3.6.5.2]
101221762: ras-related protein Rab7 isoform X1 [K07897; EC 3.6.5.2]
101208096: uncharacterized protein LOC101208096 isoform X1 [K23678]
101209754: uncharacterized protein LOC101209754 isoform X1 [K23678]
101207674: arginase 1, mitochondrial [K01476; EC 3.5.3.1]
101212960: LOW QUALITY PROTEIN: ornithine decarboxylase-like [K01581; EC 4.1.1.17]
101222717: cytochrome b-c1 complex subunit Rieske-4, mitochondrial [K00411; EC 7.1.1.8]
101222955: cytochrome b-c1 complex subunit Rieske-4, mitochondrial [K00411; EC 7.1.1.8]
101217446: triacylglycerol lipase 2 isoform X1 [K01052; EC 3.1.1.13]
101220653: triacylglycerol lipase 1 [K01052; EC 3.1.1.13]
